Organism: Legionella rubrilucens. Proteins placed by automatic annotation (unreviewed entries).

Member: tRNA (guanine(46)-N(7))-methyltransferase (EC 2.1.1.33). Genes: yggH (Lrub_0854, A0A0W0XUP9)
  guanosine(46) in tRNA + S-adenosyl-L-methionine = N(7)-methylguanosine(46) in tRNA + S-adenosyl-L-homocysteine [RHEA:42708]

Pathway: N(7)-methylguanine-tRNA biosynthesis (trna modification) in Legionella rubrilucens.
